A KEGG organism pathway
Organism: Psychrobacter cibarius (Prokaryotes > Bacteria > other Gammaproteobacteria > Psychrobacter)
Derived from the reference map by orthology, which does not show that the pathway is active here.

Reaction sequence 1:
1. Phosphoenolpyruvate + CO2 => Oxaloacetate. Orthophosphate + Oxaloacetate <=> H2O + Phosphoenolpyruvate + CO2 (R00345, EC 4.1.1.31). Catalysed by phosphoenolpyruvate carboxylase: ppc (Q6344_03400).
2. Oxaloacetate => (S)-Malate. (S)-Malate + NAD+ <=> Oxaloacetate + NADH + H+ (R00342, EC 1.1.1.37). Catalysed by malate dehydrogenase: Q6344_12060.

Reaction sequence 2 (genes listed for only part of it):
1. CO2 + D-Ribulose 1,5-bisphosphate => 3-Phospho-D-glycerate. Reaction R00024. No gene is listed for this step.
2. 3-Phospho-D-glycerate => 3-Phospho-D-glyceroyl phosphate. ATP + 3-Phospho-D-glycerate <=> ADP + 3-Phospho-D-glyceroyl phosphate (R01512, EC 2.7.2.3). Catalysed by phosphoglycerate kinase: Q6344_09985.
3. 3-Phospho-D-glyceroyl phosphate => D-Glyceraldehyde 3-phosphate. D-Glyceraldehyde 3-phosphate + Orthophosphate + NAD+ <=> 3-Phospho-D-glyceroyl phosphate + NADH + H+ (R01061, EC 1.2.1.12). Catalysed by glyceraldehyde 3-phosphate dehydrogenase (phosphorylating): Q6344_04190, Q6344_10865.
4. D-Glyceraldehyde 3-phosphate <=> Glycerone phosphate (R01015, EC 5.3.1.1). Catalysed by triosephosphate isomerase (TIM): tpiA (Q6344_00400).
5. D-Glyceraldehyde 3-phosphate + Glycerone phosphate => D-Fructose 1,6-bisphosphate. D-Fructose 1,6-bisphosphate <=> Glycerone phosphate + D-Glyceraldehyde 3-phosphate (R01068, EC 4.1.2.13). Catalysed by fructose-bisphosphate aldolase, class I: Q6344_00530; fructose-bisphosphate aldolase, class II: fba (Q6344_09975).
6. D-Fructose 1,6-bisphosphate => D-Fructose 6-phosphate. D-Fructose 1,6-bisphosphate + H2O <=> D-Fructose 6-phosphate + Orthophosphate (R00762, EC 3.1.3.11). Catalysed by fructose-1,6-bisphosphatase I: Q6344_03225.
7. D-Fructose 6-phosphate + D-Glyceraldehyde 3-phosphate <=> D-Erythrose 4-phosphate + D-Xylulose 5-phosphate (R01067, EC 2.2.1.1). Catalysed by transketolase: tkt (Q6344_10935).
8. D-Erythrose 4-phosphate + Glycerone phosphate => Sedoheptulose 1,7-bisphosphate. Sedoheptulose 1,7-bisphosphate <=> Glycerone phosphate + D-Erythrose 4-phosphate (R01829, EC 4.1.2.13). Catalysed by fructose-bisphosphate aldolase, class I: Q6344_00530; fructose-bisphosphate aldolase, class II: fba.
9. From the product of step 7: D-Erythrose 4-phosphate + D-Fructose 6-phosphate => Sedoheptulose 7-phosphate + D-Glyceraldehyde 3-phosphate. Sedoheptulose 7-phosphate + D-Glyceraldehyde 3-phosphate <=> D-Erythrose 4-phosphate + D-Fructose 6-phosphate (R08575, EC 2.2.1.2). Catalysed by transaldolase: Q6344_06275.
10. From the product of step 8: Sedoheptulose 1,7-bisphosphate => Sedoheptulose 7-phosphate. Reaction R01845. No gene is listed for this step.
11. Sedoheptulose 7-phosphate + D-Glyceraldehyde 3-phosphate <=> D-Ribose 5-phosphate + D-Xylulose 5-phosphate (R01641, EC 2.2.1.1). Catalysed by transketolase: tkt.
12. D-Ribose 5-phosphate <=> D-Ribulose 5-phosphate (R01056, EC 5.3.1.6). Catalysed by ribose 5-phosphate isomerase A: rpiA (Q6344_07625).
13. From the product of step 11: D-Xylulose 5-phosphate => D-Ribulose 5-phosphate. D-Ribulose 5-phosphate <=> D-Xylulose 5-phosphate (R01529, EC 5.1.3.1). Catalysed by ribulose-phosphate 3-epimerase: rpe (Q6344_11810).
14. D-Ribulose 5-phosphate => D-Ribulose 1,5-bisphosphate. Reaction R01523. No gene is listed for this step.

Further reactions:
  (S)-Malate <=> Pyruvate + CO2. (S)-Malate + NADP+ <=> Pyruvate + CO2 + NADPH + H+ (R00216, EC 1.1.1.40). Catalysed by malate dehydrogenase (oxaloacetate-decarboxylating)(NADP+): Q6344_08085.

The pathway described above: Carbon fixation in photosynthetic organisms - Psychrobacter cibarius
KEGG pathway pcia00710
Class: Metabolism > Energy metabolism

Modules complete in this genome:
  CAM (Crassulacean acid metabolism), dark (M00168)
